Organism: Oryza sativa ssp. japonica
Source: MapMan bin assignment (PLAZA 5.0)

Subgroup 1 (9):
- LOC4330931 (probable NOT transcription complex subunit VIP2)
- LOC9272729 (uncharacterized LOC9272729)
- LOC4325536 (uncharacterized LOC4325536)
- LOC4351244 (uncharacterized LOC4351244)
- LOC4331740 (carbon catabolite repressor protein 4 homolog 1)
- Os03g0102366
- LOC4348610 (carbon catabolite repressor protein 4 homolog 1)
- LOC4333598 (uncharacterized LOC4333598)
- LOC4349535 (uncharacterized LOC4349535)

Decapping complex (7):
- LOC4326141 (protein decapping 5)
- LOC4330568 (enhancer of mRNA-decapping protein 4)
- LOC4331069 (mRNA-decapping enzyme subunit 2)
- LOC4340825 (enhancer of mRNA-decapping protein 4)
- LOC4342837 (mRNA-decapping enzyme-like protein)
- LOC4349816 (mRNA-decapping enzyme-like protein)
- LOC4351547 (mRNA-decapping enzyme-like protein)

Exoribonuclease (1):
- LOC4334408 (5'-3' exoribonuclease 4)

XRN4-exoribonuclease cofactor (1):
LOC4324370

Factor (4):
- LOC4325594 (protein PAT1 homolog 1)
- LOC4329480 (protein PAT1 homolog 1)
- LOC9270665 (protein PAT1 homolog)
- LOC4329076 (protein PAT1 homolog)

Helicase (3):
LOC4330120 LOC4336501 LOC4349053

Exoribonuclease (1):
- LOC4330762 (DIS3-like exonuclease 2)

MapMan bin: RNA processing > RNA surveillance > mRNA deadenylation-dependent decay
Identifier: 16.4.2
Parent bin: RNA processing > RNA surveillance
Child terms with annotated genes: RNA processing > RNA surveillance > mRNA deadenylation-dependent decay > mRNA deadenylation (9); RNA processing > RNA surveillance > mRNA deadenylation-dependent decay > mRNA decapping complex (7); RNA processing > RNA surveillance > mRNA deadenylation-dependent decay > exoribonuclease (XRN4) (1); RNA processing > RNA surveillance > mRNA deadenylation-dependent decay > XRN4-exoribonuclease cofactor (LARP1) (1); RNA processing > RNA surveillance > mRNA deadenylation-dependent decay > mRNA decay factor (PAT1) (4); RNA processing > RNA surveillance > mRNA deadenylation-dependent decay > mRNA helicase (DHH1/DDX6) (3); RNA processing > RNA surveillance > mRNA deadenylation-dependent decay > exoribonuclease (SOV) (1)
